A KEGG organism pathway
Organism: Hermetia illucens (black soldier fly) (Eukaryotes > Animals > Insects > Diptera)
The steps and any description are KEGG's general ones. This genome's genes are matched to them by orthology.

[Genes]
  pyd (119659142): tight junction protein ZO-1 isoform X1 [K05701]
  shot (119653756): uncharacterized protein LOC119653756 isoform X1 [K10382]
  LanA (119649577): laminin subunit alpha [K06240]
  vkg (119660713): collagen alpha-5(IV) chain [K06237]
  Col4a1 (119660719): collagen alpha-1(IV) chain [K06237]
  Liprin-gamma (119656207): kazrin isoform X1 [K28344]
  119652475: annulin [K05619; EC 2.3.2.13]
  Fatp1 (119653922): long-chain fatty acid transport protein 4 [K08745; EC 6.2.1.-]
  Fatp3 (119654478): long-chain fatty acid transport protein 4 isoform X1 [K08745; EC 6.2.1.-]
  Spt-I (119655041): serine palmitoyltransferase 1 [K00654; EC 2.3.1.50]
  119659785: serine palmitoyltransferase 2-like isoform X1 [K00654; EC 2.3.1.50]
  lace (119660940): serine palmitoyltransferase 2 [K00654; EC 2.3.1.50]
  Kdsr (119660159): 3-ketodihydrosphingosine reductase [K04708; EC 1.1.1.102]
  GlcT (119660954): ceramide glucosyltransferase isoform X1 [K00720; EC 2.4.1.80]
  119651376: lysosomal acid glucosylceramidase [K01201; EC 3.2.1.45]
  119651157: non-lysosomal glucosylceramidase isoform X1 [K17108; EC 3.2.1.45]
  mts (119647299): serine/threonine-protein phosphatase PP2A [K04382; EC 3.1.3.16]
  Pp2A-29B (119647145): serine/threonine-protein phosphatase PP2A 65 kDa regulatory subunit isoform X1 [K03456]
  tws (119656602): protein phosphatase PP2A 55 kDa regulatory subunit isoform X1 [K04354]
  119655913: serine/threonine-protein phosphatase 2A regulatory subunit B'' subunit gamma-like [K11583]
  119660530: uncharacterized protein YMR317W isoform X1 [K11583]
  wdb (119653191): serine/threonine-protein phosphatase 2A 56 kDa regulatory subunit epsilon isoform [K11584]
  wrd (119659134): serine/threonine-protein phosphatase 2A 56 kDa regulatory subunit gamma isoform isoform X1 [K11584]
  119654731: furin-like protease 2 isoform X1 [K01349; EC 3.4.21.75]
  Fur1 (119658931): furin-like protease 1 [K01349; EC 3.4.21.75]
  119657291: trypsin beta-like [K08664; EC 3.4.21.-]
  119653717: bleomycin hydrolase isoform X1 [K01372; EC 3.4.22.40]

The pathway described above: Cornified envelope formation - Hermetia illucens (black soldier fly)
KEGG pathway his04382
Class: Organismal Systems > Development and regeneration
